A KEGG organism pathway
Organism: Brevibacterium spongiae (Prokaryotes > Bacteria > Actinomycetota > Brevibacterium)
The steps and any description are KEGG's general ones. This genome's genes are matched to them by orthology.

[Reactions]
* Anthraniloyl-CoA => 2-Methylquinolin-4-ol. Anthraniloyl-CoA + 2 Malonyl-CoA <=> 2-Methylquinolin-4-ol + 3 CO2 + 3 CoA (R12049, EC 2.3.1.-). Catalysed by acyl carrier protein: L1F31_08960.
* L-Aspartate => (2S)-2-Nitrobutanedioate. L-Aspartate + 3 NADPH + 3 H+ + 3 Oxygen <=> (2S)-2-Nitrobutanedioate + 3 NADP+ + 4 H2O (R12907, EC 1.14.13.248). Catalysed by L-aspartate N-monooxygenase (nitrosuccinate-forming): L1F31_16255.

[Compounds on the reference map, across all species]
ATP; Pyruvate; Acetyl-CoA; L-Glutamate; 2-Oxoglutarate; Oxaloacetate; L-Aspartate; FMN; L-Arginine; L-Serine; Phosphoenolpyruvate; L-Ornithine; L-Tyrosine; Malonyl-CoA; D-Fructose 6-phosphate; Nitrite; D-Glucose 6-phosphate; Anthranilate; Isopentenyl diphosphate; 3-Phospho-D-glycerate; Chorismate; Prephenate; D-Erythrose 4-phosphate; Geranylgeranyl diphosphate; L-Aspartate 4-semialdehyde; trans,trans-Farnesyl diphosphate; O-Acetyl-L-serine; O-Phospho-L-serine; 3-(4-Hydroxyphenyl)pyruvate; Puromycin; Pentalenene; Anthraniloyl-CoA; 3-Phosphonopyruvate; Phosphonoacetaldehyde; L-2,3-Diaminopropanoate; N(omega)-Hydroxyarginine; 2-Hydroxyethylphosphonate; (S)-2-Hydroxypropylphosphonate; Fosfomycin; 3'-Keto-3'-deoxy-ATP; 3'-Keto-3'-deoxy-AMP; 3'-Amino-3'-deoxy-AMP; N6,N6,O-Tridemethylpuromycin-5'-phosphate; N-Acetyl-N6,N6,O-tridemethylpuromycin-5'-phosphate; N-Acetyl-N6,O-didemethylpuromycin-5'-phosphate; N-Acetyl-O-demethylpuromycin-5'-phosphate; N-Acetyl-O-demethylpuromycin; N-Acetylpuromycin; Hydroxyurea; Cycloserine; Fumagillin; Aurachin D; 3-Amino-4-hydroxybenzoate; Kanosamine; Kanosamine 6-phosphate; Terpentetriene; Terpentedienyl diphosphate; Pentalen-13-al; Pentalenolactone F; Pentalenolactone D; 1-Deoxy-11-oxopentalenate; Neopentalenolactone D; 1-Deoxy-11beta-hydroxypentalenate; 1-Deoxypentalenate; Pentalenate; Pentalenolactone; O-Ureido-L-serine; O-Ureido-D-serine; 3-Dehydro-D-glucose 6-phosphate; L-Dihydroanticapsin; L-Anticapsin; Bacilysin; 3-[(4R)-4-Hydroxycyclohexa-1,5-dien-1-yl]-2-oxopropanoate; N3-Fumaroyl-L-2,3-diaminopropanoate; Dapdiamide A; Dapdiamide B; Dapdiamide C; 3-{[(2E)-4-Amino-4-oxobut-2-enoyl]amino}-L-alanine; 3-[(1E,4R)-4-Hydroxycyclohex-2-en-1-ylidene]-2-oxopropanoate; (3E)-3-[(1R,5R,6S)-5-Hydroxy-7-oxabicyclo[4.1.0]heptan-2-ylidene]-2-oxopropanoate; 3-[(1R,2S,5R,6S)-5-Hydroxy-7-oxabicyclo[4.1.0]heptan-2-yl]-2-oxopropanoate; Terpentecin; Aurachin B; 4-Hydroxy-2-methyl-3-oxo-4-[(2E,6E)-farnesyl]-3,4-dihydroquinoline 1-oxide; Aurachin C; N-[(2S)-2-Amino-2-carboxyethyl]-L-glutamate; 8-Amino-8-demethylriboflavin; Roseoflavin; 8-Demethyl-8-(methylamino)riboflavin; 8-Demethyl-8-formylriboflavin 5'-phosphate; 8-Carboxy-8-demethylriboflavin 5'-phosphate; 8-Amino-8-demethylriboflavin 5'-phosphate; 2-Methylquinolin-4-ol; Aurachin B epoxide; Aurachin A; Cytidine 5'-{[hydroxy(2-hydroxyethyl)phosphonoyl]phosphate}; Cytidine 5'-({hydroxy[(S)-2-hydroxypropyl]phosphonoyl}phosphate); (2S)-2-Nitrobutanedioate; Cremeomycin; 3-Amino-2-hydroxy-4-methoxybenzoate; 3-Amino-2,4-dihydroxybenzoate; (+)-exo-beta-Bergamotene; Fumagillol; 5-Dehydrofumagillol; 5-Dehydro-6-demethoxyfumagillol; 5-Dehydro-6-demethoxy-6-hydroxyfumagillol; Prefumagillin; Dodecapentaenoyl-[acyl-carrier protein]

This pathway is Biosynthesis of various antibiotics - Brevibacterium spongiae.
KEGG pathway bspo00998
Class: Metabolism > Biosynthesis of other secondary metabolites

[Related pathways]
* Glycolysis / Gluconeogenesis; Citrate cycle (TCA cycle); Pentose phosphate pathway; Arginine biosynthesis; Alanine, aspartate and glutamate metabolism; Glycine, serine and threonine metabolism; Phenylalanine, tyrosine and tryptophan biosynthesis; Terpenoid backbone biosynthesis
